A KEGG organism pathway
Organism: Aeropyrum camini (Prokaryotes > Archaea > Thermoproteota > Aeropyrum)
The steps and any description are KEGG's general ones. This genome's genes are matched to them by orthology.
Only part of this genome's gene assignments is listed here.

Reactions:
Pyruvate => (S)-2-Acetolactate. (S)-2-Acetolactate + CO2 <=> 2 Pyruvate (R00226, EC 2.2.1.6). Catalysed by acetolactate synthase I/II/III large subunit: ACAM_1581.
Itaconate <=> Itaconyl-CoA. ATP + Itaconate + CoA <=> ADP + Orthophosphate + Itaconyl-CoA (R02404, EC 6.2.1.5). Catalysed by succinyl-CoA synthetase alpha subunit: sucD (ACAM_0694); succinyl-CoA synthetase beta subunit: sucC (ACAM_0693).

The pathway described above: C5-Branched dibasic acid metabolism - Aeropyrum camini
KEGG pathway acj00660
Class: Metabolism > Carbohydrate metabolism
